Organism: Bacteroides timonensis AP1
Category: Metabolite Pathway / Metabolic
Propagated by homology from SMP0000853

Summary
The biosynthesis of glutathione starts with the introduction of L-glutamic acid through either a glutamate:sodium symporter, glutamate / aspartate : H+ symporter GltP or a glutamate / aspartate ABC transporter. Once in the cytoplasm, L-glutamice acid reacts with L-cysteine through an ATP glutamate-cysteine ligase resulting in gamma-glutamylcysteine. This compound reacts which Glycine through an ATP driven glutathione synthetase thus catabolizing Glutathione. This compound is metabolized through a spontaneous reaction with an oxidized glutaredoxin resulting in a reduced glutaredoxin and an oxidized glutathione. This compound is reduced by a NADPH glutathione reductase resulting in a glutathione. Glutathione can then be degraded into various different glutathione containing compounds by reacting with a napthalene or Bromobenzene-2,3-oxide through a glutathione S-transferase.

Proteins
Probable glutamate/gamma-aminobutyrate antiporter; Reductase; Oxidoreductase; Phosphate transport system permease protein pstA

Genes in the diagram
BN890_40970, BN890_17040, BN890_42880, BN890_9440, BN890_7630, BN890_38720, BN890_36990, BN890_30190, BN890_21370, BN890_21380, gcvP

Compounds and other labels in the diagram
(1R)-Glutathionyl-(2R)-hydroxy-1,2-dihydronaphthalene; (1R)-Hydroxy-(2R)-glutathionyl-1,2-dihydronaphthalene; (1S)-Hydroxy-(2S)-glutathionyl-1,2-dihydronaphthalene; 2,3-Dihydro-2-S-glutathionyl-3-hydroxy bromobenzene; Adenosine diphosphate; Adenosine triphosphate; an oxidized glutaredoxin; a reduced glutaredoxin; Bromobenzene-2,3-oxide; Dihydrolipoamide; Glutathione; Glycine; Hydrogen Ion; L-Cysteine; L-Glutamic acid; NADP; NADPH; Naphthalene epoxide; Oxidized glutathione; Phosphate; Protein; Sodium; Water; γ-Glutamylcysteine

Reactions among these elements
1. 2 Glutathione + an oxidized glutaredoxin => Oxidized glutathione + a reduced glutaredoxin

Pathway: Glutathione Metabolism (SMP0437185)